Organism: Breznakiella homolactica RmG30, genome GCF_016616095.2 (Spirochaetota); 5 of 7 orthologous groups of one pathway present.

- NrdD, Anaerobic ribonucleoside-triphosphate reductase (COG1328; EC 1.1.98.6): JFL75_RS00815 (WP_215624811.1, 719 aa), JFL75_RS07165 (WP_215625996.1, 778 aa)
- Dcd, dCTP deaminase (COG0717; EC 3.5.4.13): JFL75_RS14350 (WP_215627364.1, 172 aa)
- Dut, dUTP pyrophosphatase (dUTPase) (COG0756; EC 3.6.1.23): JFL75_RS04470 (WP_215625490.1, 150 aa)
- ThyX, Thymidylate synthase, FAD-dependent (COG1351; EC 2.1.1.148): JFL75_RS11430 (WP_215626818.1, 284 aa)
- Tmk, Thymidylate kinase (COG0125; EC 2.7.4.9): JFL75_RS04570 (WP_215625510.1, 209 aa)
Not found in this genome: Dut2 (COG4508), ThyA (COG0207)

Pathway or system: Thymidylate biosynthesis.
